L-tryptophan biosynthesis in Kazachstania africana CBS 2517

Class: Amino-acid biosynthesis. Proteins placed by automatic annotation (unreviewed entries).

Sub-pathway: L-tryptophan from chorismate
Step 3 of 5: phosphoribosylanthranilate isomerase (EC 5.3.1.24). Genes: KAFR0C00680 (KAFR_0C00680, H2ARR3)
  N-(5-phospho-beta-D-ribosyl)anthranilate = 1-(2-carboxyphenylamino)-1-deoxy-D-ribulose 5-phosphate [RHEA:21540]
Step 4 of 5: indole-3-glycerol-phosphate synthase (EC 4.1.1.48); anthranilate synthase (EC 4.1.3.27). Genes: KAFR0E00200 (KAFR_0E00200, H2AUX4)
  1-(2-carboxyphenylamino)-1-deoxy-D-ribulose 5-phosphate + H(+) = (1S,2R)-1-C-(indol-3-yl)glycerol 3-phosphate + CO2 + H2O [RHEA:23476]
  chorismate + L-glutamine = anthranilate + pyruvate + L-glutamate + H(+) [RHEA:21732]
Step 5 of 5: tryptophan synthase (EC 4.2.1.20). Genes: KAFR0I00990 (KAFR_0I00990, H2AZT0)
  (1S,2R)-1-C-(indol-3-yl)glycerol 3-phosphate + L-serine = D-glyceraldehyde 3-phosphate + L-tryptophan + H2O [RHEA:10532]

Not placed at a step:
Other members. Genes: KAFR0K01740 (KAFR_0K01740, H2B1M8)
